Starch and sucrose metabolism in Fusobacterium nucleatum subsp animalis 11 3 2
Subsystem of AGORA2 Fusobacterium nucleatum subsp animalis 11 3 2, a genome-scale metabolic model of Fusobacterium nucleatum subsp animalis 11 3 2, version 2.01. It holds 9 reactions and 8 genes.

1. Amylomaltase (maltotriose) (AMALT1), EC 2.4.1.25
   Maltose + maltotriose -> D-glucose + Maltotetraose  (cytosol)
   Genes: HMPREF0401_RS10220

2. Sucrose:sucrose 1F-beta-D-fructosyltransferase (S1FBFRCTSLT)
   2 Sucrose <-> 1F-beta-D-Fructosylsucrose + D-glucose  (cytosol)
   Genes: WP_008692902.1 or HMPREF0401_RS07265

3. Amylomaltase (maltotetraose) (AMALT2), EC 2.4.1.25
   Maltose + Maltotetraose -> D-glucose + maltopentaose  (cytosol)
   Genes: HMPREF0401_RS10220

4. Amylomaltase (maltopentaose) (AMALT3), EC 2.4.1.25
   Maltose + maltopentaose -> D-glucose + Maltohexaose  (cytosol)
   Genes: HMPREF0401_RS10220

5. Amylomaltase (maltohexaose) (AMALT4), EC 2.4.1.25
   Maltose + Maltohexaose -> D-glucose + maltoheptaose  (cytosol)
   Genes: HMPREF0401_RS10220

6. glycogen synthase (ADPGlc) (GLCS1), EC 2.4.1.21
   ADP alpha-D-glucoside(2-) -> ADP + Glycogen + H+  (cytosol)
   Genes: HMPREF0401_RS10195

7. glycogen phosphorylase (GLCP)
   Glycogen + phosphate -> D-Glucose 1-phosphate  (cytosol)
   Genes: HMPREF0401_RS10215

8. 3 phospho D glyceroyl phosphate alpha D glucose 1 phosphate 6 phosphotransferase (G16BPSi)
   3-Phospho-D-glyceroyl phosphate + D-Glucose 1-phosphate -> 3-Phospho-D-glycerate + Alpha-D-Glucose 1,6-bisphosphate  (cytosol)
   Genes: pfkA or HMPREF0401_RS06490

9. D Glucose 1 phosphate D glucose 1 phosphate 6 phosphotransferase irreversible (G1PPTi)
   2 D-Glucose 1-phosphate + H+ -> Alpha-D-Glucose 1,6-bisphosphate + D-glucose  (cytosol)
   Genes: WP_008693440.1